5-phospho-alpha-D-ribose 1-diphosphate biosynthesis in Tindallia magadiensis

Class: Metabolic intermediate biosynthesis. Proteins placed by automatic annotation (unreviewed entries).

Sub-pathway: 5-phospho-alpha-D-ribose 1-diphosphate from D-ribose 5-phosphate (route I)
Step 1 of 1: ribose-phosphate diphosphokinase (EC 2.7.6.1). Genes: prs (SAMN05192551_10377, A0A1I3CYN8)
  D-ribose 5-phosphate + ATP = 5-phospho-alpha-D-ribose 1-diphosphate + AMP + H(+) [RHEA:15609]

Not placed at a step:
Member: phosphopentomutase (EC 5.4.2.7). Genes: deoB (SAMN05192551_101171, A0A1I3AF47)
  2-deoxy-alpha-D-ribose 1-phosphate = 2-deoxy-D-ribose 5-phosphate [RHEA:27658]
  alpha-D-ribose 1-phosphate = D-ribose 5-phosphate [RHEA:18793]
